Organism: Spirodela polyrhiza
Source: MapMan bin assignment (MapMan store resource 545)

Genes assigned to this bin (1):
- spipo0g0031000

MapMan bin: External stimuli response > pathogen > defense mechanisms > pathogen polygalacturonase inhibitor (PGIP)
Identifier: 26.9.3.4
Parent bin: External stimuli response > pathogen > defense mechanisms
